# Fusobacterium polymorphum C48P

Carbohydrate-active enzymes of this genome, by CAZy family (locus or protein name [GenBank protein]).
Taxonomy ID: 76857
Lineage: cellular organisms; Bacteria; Fusobacteriati; Fusobacteriota; Fusobacteriia; Fusobacteriales; Fusobacteriaceae; Fusobacterium
Glycoside Hydrolases (GH) in 6 proteins; GlycosylTransferases (GT) in 27 proteins; Carbohydrate Esterases (CE) in 3 proteins; Carbohydrate-Binding Modules (CBM) in 3 proteins

GH32 (1): VKN81_10575 [WRL70574.1]
GH73 (1): VKN81_08050 [WRL70089.1]
GH77 (1): VKN81_00860 (MalQ) [WRL70987.1]
GH191 (1): VKN81_02765 [WRL71916.1]
GT1 (1): VKN81_08260 [WRL70130.1]
GT2 (5): VKN81_10530 [WRL70565.1]; VKN81_07560 [WRL69993.1]; VKN81_08270 [WRL70132.1]; VKN81_11395 [WRL70733.1]; VKN81_02570 [WRL71323.1]
GT4 (3): VKN81_10545 [WRL70568.1]; VKN81_10550 [WRL70569.1]; VKN81_07515 [WRL69984.1]
GT4+CE4 (1): VKN81_10050 [WRL70472.1]
GT5 (1): VKN81_00885 [WRL70992.1]
GT9 (5): VKN81_02565 [WRL71322.1]; VKN81_00230 [WRL70866.1]; VKN81_02560 [WRL71321.1]; VKN81_10525 [WRL70564.1]; VKN81_02550 [WRL71319.1]
GT19 (1): VKN81_02330 (LpxB) [WRL71277.1]
GT28 (1): VKN81_04170 (MurG) [WRL71622.1]
GT30 (1): VKN81_07925 (TrmB) [WRL70064.1]
GT35 (1): VKN81_00865 [WRL70988.1]
GT51 (2): VKN81_02645 [WRL71337.1]; VKN81_02420 (PbpC) [WRL71295.1]
GT101 (1): VKN81_10520 [WRL70563.1]
GT104 (1): VKN81_01690 (EarP) [WRL71151.1]
GT119 (2): VKN81_11785 (RodA) [WRL70809.1]; VKN81_06150 [WRL69746.1]
GTnc (1): VKN81_07570 [WRL69995.1]
CE9 (1): VKN81_11165 (NagA) [WRL70689.1]
CE11 (1): VKN81_02350 (LpxC) [WRL71281.1]
CBM48+GH13 (2): VKN81_01130 [WRL71041.1]; VKN81_00870 (GlgB) [WRL70989.1]
CBM50+CBM50 (1): VKN81_02870 [WRL71380.1]